Organism: Altererythrobacter epoxidivorans CGMCC 1.7731, genome GCF_001281485.1 (Alphaproteobacteria); 4 of 12 orthologous groups of one pathway present.

- MenH, 2-succinyl-6-hydroxy-2,4-cyclohexadiene-1-carboxylate synthase (COG0596; EC 4.2.99.20): AMC99_RS01140 (WP_083440035.1, 350 aa), AMC99_RS02755 (WP_232301486.1, 314 aa), AMC99_RS02900 (WP_061922553.1, 288 aa), AMC99_RS05045 (WP_061923623.1, 375 aa), AMC99_RS05965 (WP_061924096.1, 320 aa), AMC99_RS06715 (WP_232301530.1, 290 aa), AMC99_RS06730 (WP_061924494.1, 298 aa), AMC99_RS06845 (WP_061924560.1, 254 aa), AMC99_RS10530 (WP_038283498.1, 301 aa), AMC99_RS11175 (WP_061926574.1, 298 aa), AMC99_RS11765 (WP_061926775.1, 309 aa), AMC99_RS11775 (WP_061926777.1, 243 aa), AMC99_RS13190 (WP_061927236.1, 289 aa), AMC99_RS13750 (WP_061927448.1, 286 aa)
  5-enolpyruvoyl-6-hydroxy-2-succinyl-cyclohex-3-ene-1-carboxylate = (1R,6R)-6-hydroxy-2-succinyl-cyclohexa-2,4-diene-1-carboxylate + pyruvate
- MenE/FadK, O-succinylbenzoic acid-CoA ligase (COG0318; EC 6.2.1.26): AMC99_RS02335 (WP_061922300.1, 585 aa), AMC99_RS06340 (WP_061924307.1, 508 aa), AMC99_RS06430 (WP_157058358.1, 532 aa), AMC99_RS08480 (WP_061925413.1, 518 aa), AMC99_RS10135 (WP_061926222.1, 541 aa), AMC99_RS10760 (WP_061926424.1, 584 aa), AMC99_RS11250 (WP_061926600.1, 512 aa), AMC99_RS11340 (WP_061926630.1, 566 aa), AMC99_RS11705 (WP_061926753.1, 513 aa), AMC99_RS12605 (WP_061927042.1, 561 aa)
  2-succinylbenzoate + ATP + CoA = 2-succinylbenzoyl-CoA + AMP + diphosphate
- FadM, 1,4-dihydroxy-2-naphthoyl-CoA hydrolase (COG0824; EC 3.1.2.28): AMC99_RS02130 (WP_061922189.1, 150 aa), AMC99_RS08305 (WP_061925322.1, 136 aa), AMC99_RS11390 (WP_061926650.1, 134 aa), AMC99_RS13100 (WP_061927204.1, 139 aa)
  1,4-dihydroxy-2-naphthoyl-CoA + H2O = 1,4-dihydroxy-2-naphthoate + CoA + H(+)
- MtnN, Futalosine hydrolase (COG0775; EC 3.2.2.26): AMC99_RS06810 (WP_061924537.1, 479 aa)
  futalosine + H2O = dehypoxanthine futalosine + hypoxanthine
Not found in this genome: MenF (COG1169), MenD (COG1165), MenC (COG1441), MenB (COG0447), MenA (COG1575), MqnA (COG1427), Add (COG1816), MqnD (COG2107)

Pathway or system: Menaquinone biosynthesis.
